Protein sumoylation in Hericium alpestre

Class: Protein modification. Proteins placed by automatic annotation (unreviewed entries).

Other members. Genes: EWM64_g9873 (A0A4Y9ZL38), EWM64_g4309 (A0A4Z0A077), EWM64_g1523 (A0A4Z0A629), EWM64_g1371 (A0A4Z0A822)
